EMBL GEMs Virgibacillus dokdonensis Marseille P2545: Murein Biosynthesis
Organism: Virgibacillus dokdonensis Marseille P2545
11 reactions and 7 genes.
The model file names no subsystems; reactions are grouped by the subsystem or pathway that their identifiers have in BiGG, VMH, KEGG or MetaCyc, so a group may be only a fragment of its pathway.

1. Murein D,D-carboxypeptidase (murein5p3p) (periplasm), EC 3.4.16.4
   H2O + Two linked disacharide pentapeptide and tripeptide murein units (uncrosslinked, middle of chain) → D-Alanine + Two linked disacharide tetrapeptide and tripeptide murein units (uncrosslinked, middle of chain)  (periplasm)
   Genes: WP_077702000.1 or WP_077702096.1

2. Murein polymerizing transglycosylase
   2 Undecaprenyl-diphospho-N-acetylmuramoyl-(N-acetylglucosamine)-L-ala-D-glu-meso-2,6-diaminopimeloyl-D-ala-D-ala [cytosol] → 2 H+ [cytosol] + 2 Undecaprenyl diphosphate [cytosol] + Two linked disacharide pentapeptide murein units (uncrosslinked, middle of chain) [periplasm]
   Genes: WP_077704351.1 or WP_077706466.1

3. Murein crosslinking transpeptidase 1A:(A2pm->D-ala) (periplasm)
   Two linked disacharide pentapeptide murein units (uncrosslinked, middle of chain) → D-Alanine + Two disacharide linked murein units, pentapeptide crosslinked tetrapeptide (A2pm->D-ala) (middle of chain)  (periplasm)
   Genes: WP_077703539.1 or WP_077705401.1 or WP_077705776.1

4. Murein D,D-carboxypeptidase (murein5px4p) (periplasm), EC 3.4.16.4
   H2O + Two disacharide linked murein units, pentapeptide crosslinked tetrapeptide (A2pm->D-ala) (middle of chain) → D-Alanine + Two disacharide linked murein units, tetrapeptide corsslinked tetrapeptide (A2pm->D-ala) (middle of chain)  (periplasm)
   Genes: WP_077702000.1 or WP_077702096.1

5. Murein crosslinking transpeptidase 1B:(A2pm->A2pm) (periplasm)
   Two linked disacharide pentapeptide murein units (uncrosslinked, middle of chain) → D-Alanyl-D-alanine + Two disacharide linked murein units, pentapeptide corsslinked tripeptide (A2pm->A2pm) (middle of chain)  (periplasm)
   Genes: WP_077705401.1

6. Murein L,D-carboxypeptidase (murein5px3p) (periplasm), EC 3.4.17.13
   H2O + Two disacharide linked murein units, pentapeptide corsslinked tripeptide (A2pm->A2pm) (middle of chain) → D-Alanyl-D-alanine + Two disacharide linked murein units, tripeptide crosslinked tripeptide (A2pm->A2pm) (middle of chain)  (periplasm)

7. Murein D,D-carboxypeptidase (murein5p5p) (periplasm), EC 3.4.16.4
   H2O + Two linked disacharide pentapeptide murein units (uncrosslinked, middle of chain) → D-Alanine + Two linked disacharide pentapeptide and tetrapeptide murein units (uncrosslinked, middle of chain)  (periplasm)
   Genes: WP_077702000.1 or WP_077702096.1

8. Murein D,D-carboxypeptidase (murein5p4p) (periplasm), EC 3.4.16.4
   H2O + Two linked disacharide pentapeptide and tetrapeptide murein units (uncrosslinked, middle of chain) → D-Alanine + Two linked disacharide tetrapeptide murein units (uncrosslinked, middle of chain)  (periplasm)
   Genes: WP_077702000.1 or WP_077702096.1

9. Murein polymerizing transglycosylase 2 (three linked units)
   Undecaprenyl-diphospho-N-acetylmuramoyl-(N-acetylglucosamine)-L-ala-D-glu-meso-2,6-diaminopimeloyl-D-ala-D-ala [cytosol] + Two linked disacharide pentapeptide murein units (uncrosslinked, middle of chain) [periplasm] → H+ [cytosol] + Undecaprenyl diphosphate [cytosol] + Three linked disacharide pentapeptide murein units (uncrosslinked, middle of chain) [periplasm]

10. Murein crosslinking transpeptidase 1A:(A2pm->D-ala) (periplasm)
   Three linked disacharide pentapeptide murein units (uncrosslinked, middle of chain) → 2 D-Alanine + Three disacharide linked murein units (pentapeptide crosslinked tetrapeptide (A2pm->D-ala) tetrapeptide corsslinked tetrapeptide (A2pm->D-ala)) (middle of chain)  (periplasm)
   Genes: WP_077703539.1 or WP_077705401.1 or WP_077705776.1

11. Murein D,D-carboxypeptidase (murein5px4px4p) (periplasm), EC 3.4.16.4
   H2O + Three disacharide linked murein units (pentapeptide crosslinked tetrapeptide (A2pm->D-ala) tetrapeptide corsslinked tetrapeptide (A2pm->D-ala)) (middle of chain) → D-Alanine + Three disacharide linked murein units (tetrapeptide crosslinked tetrapeptide (A2pm->D-ala) & tetrapeptide corsslinked tetrapeptide (A2pm->D-ala)) (middle of chain)  (periplasm)
   Genes: WP_077702000.1 or WP_077702096.1